Glycerophospholipid metabolism in Desulfofundulus australicus DSM 11792

Class: Membrane lipid metabolism. Proteins placed by automatic annotation (unreviewed entries).

Member: glycerol-3-phosphate dehydrogenase [NAD(P)(+)] (EC 1.1.1.94); glycerol-3-phosphate dehydrogenase (NAD(+)) (EC 1.1.1.8). Genes: gpsA (SAMN02745218_00759, A0A1M4VWF4)
  sn-glycerol 3-phosphate + NAD(+) = dihydroxyacetone phosphate + NADH + H(+) [RHEA:11092]
  sn-glycerol 3-phosphate + NADP(+) = dihydroxyacetone phosphate + NADPH + H(+) [RHEA:11096]
